EMBL GEMs Halocynthiibacter arcticus PAMC 20958: Exchange and demand reactions
Organism: Halocynthiibacter arcticus PAMC 20958
159 reactions.

Boundary reactions, extracellular space, both ways: D-Glucose; H2O; 2',3'-Cyclic AMP; 2',3'-Cyclic CMP; 2',3'-Cyclic GMP; 2',3'-Cyclic UMP; 2-Dehydro-D-gluconate; H+; 2-Phosphoglycolate; L-Leucine; 3'-AMP; 3'-cmp; 3'-GMP; 3 Hydroxyphenylacetic acid; L-alanine-D-glutamate-meso-2,6-diaminoheptanedioate; 3'-UMP; 4-Hydroxybenzaldehyde; 4-Hydroxybenzoate; L-Alanine; 4-Hydroxy-L-threonine; Chloride; L-alanine-D-glutamate-meso-2,6-diaminoheptanedioate-D-alanine; Acetaldehyde; Acetate; Phosphate; Adenosine; Ammonium; Acetamide; L-Asparagine; D-Alanine; Glycine; L-Arginine; Cys-Gly; Maltose; N-Acetyl-D-glucosamine(anhydrous)N-Acetylmuramic acid; D Arabinose; Fe3+; L-Lysine; Ornithine; L-Aspartate; Arsenite; Arsenate; Potassium; Methanol; Butanesulfonate; Butyrate (n-C4:0); Benzyl alcohol; Calcium; 1,5-Diaminopentane; Catechol; Cellulose (n=4 repeating units); Choline sulfate; N,N'-diacetylchitobiose; Citrate; Magnesium; Mn2+; Co2+; Zinc; Succinate; Formate; Oxalate; CO2; Cu2+; Cu+; O2; L-Glutamate; Cytidine; Diacetyl; Decanoate (n-C10:0); Dihydroxyacetone; D-Serine; 1-deoxy-D-xylulose; Celluose (n=500 repeating units, beta-1,4 glc); D-Galacturonate; Ethanolamine; Ethanesulfonate; Ethanol; H2; Fe2+; Enterochelin; Fe-enterobactin; Formamide; D-Fructose; Sn-Glycero-3-phosphocholine; Sn-Glycero-3-phospho-1-inositol; Glycerophosphoserine; D-Galactonate; D Galactarate; D-Galactarate; Reduced glutathione; D-Glucuronate; Beta-1,3/1,4-glucan (Barley, n=1500, Glc beta1->3,4 Glc); Beta-1,3/1,4-glucan (Barley, n=6, Glc beta1->3,4 Glc); Beta-1,3/1,4-glucan (Barley, n=4, Glc beta1->3,4 Glc); Glycerol 3-phosphate; Glycine betaine; Glycerol 2-phosphate; Glycerol; Guanine; Hydrogen sulfide; Hexanesulfonate; 4-Hydroxyphenylacetate; Hypoxanthine; Taurine; Isobutyrate; L-Isoleucine; Indole; Isethionic acid; KDO(2)-lipid IV(A); Lactose; D-Malate; Maltoheptaose; D-Mannose 6-phosphate; Mannotetraose; Two linked disacharide pentapeptide murein units (uncrosslinked, middle of chain); Two disacharide linked murein units, pentapeptide crosslinked tetrapeptide (A2pm->D-ala) (middle of chain); Three disacharide linked murein units (pentapeptide crosslinked tetrapeptide (A2pm->D-ala) tetrapeptide corsslinked tetrapeptide (A2pm->D-ala)) (middle of chain); Two disacharide linked murein units, tetrapeptide corsslinked tetrapeptide (A2pm->D-ala) (middle of chain); Three disacharide linked murein units (tetrapeptide crosslinked tetrapeptide (A2pm->D-ala) & tetrapeptide corsslinked tetrapeptide (A2pm->D-ala)) (middle of chain); Two linked disacharide pentapeptide and tetrapeptide murein units (uncrosslinked, middle of chain); Two linked disacharide tetrapeptide murein units (uncrosslinked, middle of chain); Two linked disacharide tetrapeptide and tripeptide murein units (uncrosslinked, middle of chain); Two linked disacharide pentapeptide and tripeptide murein units (uncrosslinked, middle of chain); Melibiose; L-Methionine; Molybdate; Undecaprenyl diphosphate; Methanesulfonate; NMN; Nitrite; Nitrate; Undecaprenyl diphosphate galactose-rhamnose-mannose-abequose-acetyl; Octanoate (n-C8:0); Propionate (n-C3:0); L-Prolinylglycine; Putrescine; Pyruvate; Sulfate; Urate; L-Valine; Raffinose; Spermidine; D-Ribose; L-Rhamnose; D-Sorbitol; Sulfoacetate; L-tartrate; Tetrathionate; Thiamin; Toluene.

Boundary reactions, extracellular space, both ways: Trehalose; Thiosulfate; Undecaprenyl phosphate; D-Xylose.

Boundary reactions, cytosol, leaves the system: 5'-deoxyribose; Aminoacetaldehyde; Bis-molybdopterin guanine dinucleotide; Heme O; Siroheme.